Triacylglycerol biosynthesis in Microsporum canis CBS 113480

Class: Glycerolipid metabolism. Proteins placed by automatic annotation (unreviewed entries).

Member: diacylglycerol O-acyltransferase (EC 2.3.1.20). Genes: MCYG_07300 (C5FY83)
  an acyl-CoA + a 1,2-diacyl-sn-glycerol = a triacyl-sn-glycerol + CoA [RHEA:10868]
